Pathway: Porphyrin metabolism - Pseudoalteromonas phenolica
KEGG pathway pphe00860
Organism: Pseudoalteromonas phenolica (Prokaryotes > Bacteria > other Gammaproteobacteria > Pseudoalteromonas)
Derived from the reference map by orthology, which does not show that the pathway is active here.
Class: Metabolism > Metabolism of cofactors and vitamins

[Heme biosynthesis, plants and bacteria, glutamate => heme (module M00121, complete in this genome)]
Step 1: L-Glutamate => L-Glutamyl-tRNA(Glu). tRNA(Glu) + L-Glutamate + ATP <=> L-Glutamyl-tRNA(Glu) + Diphosphate + AMP (R05578, EC 6.1.1.17). Catalysed by glutamyl-tRNA synthetase: PP2015_749.
Step 2: L-Glutamyl-tRNA(Glu) => (S)-4-Amino-5-oxopentanoate. L-Glutamyl-tRNA(Glu) + NADPH + H+ <=> (S)-4-Amino-5-oxopentanoate + tRNA(Glu) + NADP+ (R04109, EC 1.2.1.70). Catalysed by glutamyl-tRNA reductase: PP2015_2636.
Step 3: (S)-4-Amino-5-oxopentanoate => 5-Aminolevulinate. 5-Aminolevulinate <=> (S)-4-Amino-5-oxopentanoate (R02272, EC 5.4.3.8). Catalysed by glutamate-1-semialdehyde 2,1-aminomutase: PP2015_2741.
Step 4: 5-Aminolevulinate => Porphobilinogen. 2 5-Aminolevulinate <=> Porphobilinogen + 2 H2O (R00036, EC 4.2.1.24). Catalysed by porphobilinogen synthase: PP2015_3216.
Step 5: Porphobilinogen => Hydroxymethylbilane. 4 Porphobilinogen + H2O <=> Hydroxymethylbilane + 4 Ammonia (R00084, EC 2.5.1.61). Catalysed by hydroxymethylbilane synthase: PP2015_58.
Step 6: Hydroxymethylbilane => Uroporphyrinogen III. Hydroxymethylbilane <=> Uroporphyrinogen III + H2O (R03165, EC 4.2.1.75). Catalysed by uroporphyrinogen III methyltransferase / synthase: PP2015_59.
Step 7: Uroporphyrinogen III => Coproporphyrinogen III. Uroporphyrinogen III <=> Coproporphyrinogen III + 4 CO2 (R03197, EC 4.1.1.37). Catalysed by uroporphyrinogen decarboxylase: PP2015_159.
Step 8: Coproporphyrinogen III => Protoporphyrinogen IX. Coproporphyrinogen III + Oxygen <=> Protoporphyrinogen IX + 2 CO2 + 2 H2O (R03220, EC 1.3.3.3). Catalysed by coproporphyrinogen III oxidase: PP2015_25. Alternatively: Coproporphyrinogen III + 2 S-Adenosyl-L-methionine <=> Protoporphyrinogen IX + 2 CO2 + 2 L-Methionine + 2 5'-Deoxyadenosine (R06895, EC 1.3.98.3). Catalysed by oxygen-independent coproporphyrinogen III oxidase: PP2015_3024.
Step 9: Protoporphyrinogen IX => Protoporphyrin. Protoporphyrinogen IX + 3 Acceptor <=> Protoporphyrin + 3 Reduced acceptor (R12605, EC 1.3.99.-). Catalysed by protoporphyrinogen IX oxidase: PP2015_2739.
Step 10: Protoporphyrin => Heme. Protoporphyrin + Fe2+ <=> Heme + 2 H+ (R00310, EC 4.98.1.1). Catalysed by protoporphyrin/coproporphyrin ferrochelatase: PP2015_4044.

[Cobalamin biosynthesis, cobyrinate a,c-diamide => cobalamin (module M00122, complete in this genome)]
Step 1: Cob(II)yrinate a,c diamide => Adenosyl cobyrinate a,c diamide. 2 ATP + 2 Cob(II)yrinate a,c diamide + [Reduced NADPH---hemoprotein reductase] <=> 2 Triphosphate + 2 Adenosyl cobyrinate a,c diamide + [Oxidized NADPH---hemoprotein reductase] (R12184, EC 2.5.1.17). Catalysed by cob(I)alamin adenosyltransferase: PP2015_2713.
Step 2: Adenosyl cobyrinate a,c diamide => Adenosyl cobyrinate hexaamide. Adenosyl cobyrinate a,c diamide + 4 L-Glutamine + 4 ATP + 4 H2O <=> Adenosyl cobyrinate hexaamide + 4 L-Glutamate + 4 Orthophosphate + 4 ADP (R05225, EC 6.3.5.10). Catalysed by adenosylcobyric acid synthase: PP2015_2714.
Step 3: Adenosyl cobyrinate hexaamide => Adenosyl cobinamide. ATP + Adenosyl cobyrinate hexaamide + (R)-1-Aminopropan-2-ol <=> ADP + Orthophosphate + Adenosyl cobinamide (R07302, EC 6.3.1.10). Catalysed by adenosylcobinamide-phosphate synthase: PP2015_2762.
Step 4: Adenosyl cobinamide => Adenosyl cobinamide phosphate. Adenosyl cobinamide + ATP <=> Adenosyl cobinamide phosphate + ADP (R05221, EC 2.7.1.156). Catalysed by adenosylcobinamide kinase / adenosylcobinamide-phosphate guanylyltransferase: PP2015_2715. Alternatively: Adenosyl cobinamide + GTP <=> Adenosyl cobinamide phosphate + GDP (R06558, EC 2.7.1.156). Catalysed by adenosylcobinamide kinase / adenosylcobinamide-phosphate guanylyltransferase: PP2015_2715.
  Alternative to steps 3-4: Adenosyl cobyrinate hexaamide => Adenosyl cobinamide phosphate. Adenosyl cobyrinate hexaamide + D-1-Aminopropan-2-ol O-phosphate + ATP <=> Adenosyl cobinamide phosphate + ADP + Orthophosphate (R06529, EC 6.3.1.10). Catalysed by adenosylcobinamide-phosphate synthase: PP2015_2762.
Step 5: Adenosyl cobinamide phosphate => Adenosine-GDP-cobinamide. Adenosyl cobinamide phosphate + GTP <=> Adenosine-GDP-cobinamide + Diphosphate (R05222, EC 2.7.7.62). Catalysed by adenosylcobinamide kinase / adenosylcobinamide-phosphate guanylyltransferase: PP2015_2715.
Step 6: New starting compound: Dimethylbenzimidazole => N1-(5-Phospho-alpha-D-ribosyl)-5,6-dimethylbenzimidazole. Nicotinate D-ribonucleotide + Dimethylbenzimidazole <=> Nicotinate + N1-(5-Phospho-alpha-D-ribosyl)-5,6-dimethylbenzimidazole + H+ (R04148, EC 2.4.2.21). Catalysed by nicotinate-nucleotide--dimethylbenzimidazole phosphoribosyltransferase: PP2015_2717.
Step 7: N1-(5-Phospho-alpha-D-ribosyl)-5,6-dimethylbenzimidazole => alpha-Ribazole. N1-(5-Phospho-alpha-D-ribosyl)-5,6-dimethylbenzimidazole + H2O <=> alpha-Ribazole + Orthophosphate (R04594, EC 3.1.3.73). Catalysed by alpha-ribazole phosphatase: PP2015_2720.
Step 8: Adenosine-GDP-cobinamide + alpha-Ribazole => Cobamide coenzyme. Cobamide coenzyme + GMP <=> Adenosine-GDP-cobinamide + alpha-Ribazole (R05223, EC 2.7.8.26). Catalysed by adenosylcobinamide-GDP ribazoletransferase: PP2015_2716.

[Siroheme biosynthesis, glutamyl-tRNA => siroheme (module M00846, complete in this genome)]
Step 1: L-Glutamyl-tRNA(Glu) => (S)-4-Amino-5-oxopentanoate. Reaction R04109 (PP2015_2636), as in step 2 of module M00121.
Step 2: (S)-4-Amino-5-oxopentanoate => 5-Aminolevulinate. Reaction R02272 (PP2015_2741), as in step 3 of module M00121.
Step 3: 5-Aminolevulinate => Porphobilinogen. Reaction R00036 (PP2015_3216), as in step 4 of module M00121.
Step 4: Porphobilinogen => Hydroxymethylbilane. Reaction R00084 (PP2015_58), as in step 5 of module M00121.
Step 5: Hydroxymethylbilane => Uroporphyrinogen III. Reaction R03165 (PP2015_59), as in step 6 of module M00121.
Step 6: Uroporphyrinogen III => Precorrin 2. 2 S-Adenosyl-L-methionine + Uroporphyrinogen III <=> 2 S-Adenosyl-L-homocysteine + Precorrin 2 (R03194, EC 2.1.1.107). Catalysed by uroporphyrin-III C-methyltransferase / precorrin-2 dehydrogenase / sirohydrochlorin ferrochelatase: PP2015_186; uroporphyrinogen III methyltransferase / synthase: PP2015_59.
Step 7: Precorrin 2 => Sirohydrochlorin. Precorrin 2 + NAD+ <=> Sirohydrochlorin + NADH + H+ (R03947, EC 1.3.1.76). Catalysed by uroporphyrin-III C-methyltransferase / precorrin-2 dehydrogenase / sirohydrochlorin ferrochelatase: PP2015_186.
Step 8: Sirohydrochlorin => Siroheme. Siroheme + 2 H+ <=> Fe2+ + Sirohydrochlorin (R02864, EC 4.99.1.4). Catalysed by uroporphyrin-III C-methyltransferase / precorrin-2 dehydrogenase / sirohydrochlorin ferrochelatase: PP2015_186.

[Further reactions]
  Coproporphyrin III => Fe-coproporphyrin III. Fe-coproporphyrin III + 2 H+ <=> Coproporphyrin III + Fe2+ (R11329, EC 4.99.1.9). Catalysed by protoporphyrin/coproporphyrin ferrochelatase: PP2015_4044.
  Cob(I)yrinate a,c diamide => Adenosyl cobyrinate a,c diamide. Cob(I)yrinate a,c diamide + ATP <=> Adenosyl cobyrinate a,c diamide + Triphosphate (R05220, EC 2.5.1.17). Catalysed by cob(I)alamin adenosyltransferase: PP2015_2713.
  Uroporphyrinogen I => Coproporphyrinogen I. Uroporphyrinogen I <=> Coproporphyrinogen I + 4 CO2 (R04972, EC 4.1.1.37). Catalysed by uroporphyrinogen decarboxylase: PP2015_159.
  Fe2+ => Fe3+. Oxygen + 4 Fe2+ + 4 H+ <=> 4 Fe3+ + 2 H2O (R00078, EC 1.16.3.1). Catalysed by bacterioferritin: PP2015_4023, PP2015_4024.
  Heme => Heme O. Heme + H2O + trans,trans-Farnesyl diphosphate <=> Heme O + Diphosphate (R07411, EC 2.5.1.141). Catalysed by heme o synthase: PP2015_3047.
  Heme O => Heme A. Heme O + H2O + 2 Acceptor <=> Heme A + 2 Reduced acceptor (R07412, EC 1.17.99.9). Catalysed by heme a synthase: PP2015_3048.
  Heme => Biliverdin-IX-delta + Fe2+. Heme + 3 Reduced acceptor + 3 Oxygen <=> Biliverdin-IX-delta + CO + Fe2+ + 3 Acceptor + 3 H2O (R11816, EC 1.14.99.58). Catalysed by heme oxygenase (biliverdin-IX-beta and delta-forming): PP2015_1080; heme oxygenase (biliverdin-IX-beta and delta-forming): PP2015_2514, PP2015_2591.
  Heme => Biliverdin-IX-beta + Fe2+. Heme + 3 Reduced acceptor + 3 Oxygen <=> Biliverdin-IX-beta + CO + Fe2+ + 3 Acceptor + 3 H2O (R11817, EC 1.14.99.58). Catalysed by heme oxygenase (biliverdin-IX-beta and delta-forming): PP2015_1080; heme oxygenase (biliverdin-IX-beta and delta-forming): PP2015_2514, PP2015_2591.
  Cob(I)alamin => Cobamide coenzyme. ATP + Cob(I)alamin <=> Triphosphate + Cobamide coenzyme (R01492, EC 2.5.1.17). Catalysed by cob(I)alamin adenosyltransferase: PP2015_2713.
  Cobinamide => Adenosyl cobinamide. ATP + Cobinamide <=> Triphosphate + Adenosyl cobinamide (R07268, EC 2.5.1.17). Catalysed by cob(I)alamin adenosyltransferase: PP2015_2713.

[Modules complete in this genome]
  Heme biosynthesis, plants and bacteria, glutamate => heme (M00121)
  Cobalamin biosynthesis, cobyrinate a,c-diamide => cobalamin (M00122)
  Siroheme biosynthesis, glutamyl-tRNA => siroheme (M00846)
